Organism: Physcomitrium patens
Source: MapMan bin assignment (PLAZA 5.0)

Genes assigned to this bin (2):
- LOC112278442 (uncharacterized LOC112278442)
- LOC112282582 (uncharacterized LOC112282582)

MapMan bin: Chromatin organisation > nucleosome remodeling > SWI/SNF chromatin remodeling complexes > BAF-type modules > component BRD
Identifier: 12.4.1.2.2
Parent bin: Chromatin organisation > nucleosome remodeling > SWI/SNF chromatin remodeling complexes > BAF-type modules
